A KEGG organism pathway
Organism: Cherax quadricarinatus (Australian red claw crayfish) (Eukaryotes > Animals > other Arthropods > Crustaceans)
Projected from a reference pathway through KEGG orthologs, so not all of it need apply to this organism.

[Reaction sequence 1]
1. alpha-D-Glucose => alpha-D-Glucose 6-phosphate. ATP + alpha-D-Glucose <=> ADP + alpha-D-Glucose 6-phosphate (R01786, EC 2.7.1.1). Catalysed by hexokinase: 128699321, Hex-A (128701748). Alternatively: alpha-D-Glucose + ADP <=> alpha-D-Glucose 6-phosphate + AMP (R09085, EC 2.7.1.147). Catalysed by ADP-dependent glucokinase: 128694756.
2. alpha-D-Glucose 6-phosphate <=> D-Fructose 6-phosphate (R13199, EC 5.3.1.9). Catalysed by glucose-6-phosphate isomerase: 128686655, 128702175.
3. D-Fructose 6-phosphate => D-Fructose 1,6-bisphosphate. ATP + D-Fructose 6-phosphate <=> ADP + D-Fructose 1,6-bisphosphate (R00756, EC 2.7.1.11). Catalysed by 6-phosphofructokinase 1: Pfk (128698281).
4. D-Fructose 1,6-bisphosphate <=> Glycerone phosphate + D-Glyceraldehyde 3-phosphate (R01068, EC 4.1.2.13). Catalysed by fructose-bisphosphate aldolase, class I: 128700644, 128700645.
5. Glycerone phosphate <=> D-Glyceraldehyde 3-phosphate. D-Glyceraldehyde 3-phosphate <=> Glycerone phosphate (R01015, EC 5.3.1.1). Catalysed by triosephosphate isomerase (TIM): 128700830, 128701737, 128701738, 128701740.
6. D-Glyceraldehyde 3-phosphate <=> 3-Phospho-D-glyceroyl phosphate. D-Glyceraldehyde 3-phosphate + Orthophosphate + NAD+ <=> 3-Phospho-D-glyceroyl phosphate + NADH + H+ (R01061, EC 1.2.1.12). Catalysed by glyceraldehyde 3-phosphate dehydrogenase (phosphorylating): 128695086.
7. 3-Phospho-D-glyceroyl phosphate <=> 3-Phospho-D-glycerate. ATP + 3-Phospho-D-glycerate <=> ADP + 3-Phospho-D-glyceroyl phosphate (R01512, EC 2.7.2.3). Catalysed by phosphoglycerate kinase: Pgk (128696960).
8. 3-Phospho-D-glycerate <=> 2-Phospho-D-glycerate. 2-Phospho-D-glycerate <=> 3-Phospho-D-glycerate (R01518, EC 5.4.2.11). Catalysed by 2,3-bisphosphoglycerate-dependent phosphoglycerate mutase: Pglym78 (128688489).
9. 2-Phospho-D-glycerate <=> Phosphoenolpyruvate. 2-Phospho-D-glycerate <=> Phosphoenolpyruvate + H2O (R00658, EC 4.2.1.11). Catalysed by enolase 1/2/3: Eno (128705593).
10. Phosphoenolpyruvate => Pyruvate. ATP + Pyruvate <=> ADP + Phosphoenolpyruvate (R00200, EC 2.7.1.40). Catalysed by pyruvate kinase: 128686310.

[Reaction sequence 2]
1. Oxaloacetate => Phosphoenolpyruvate. GTP + Oxaloacetate <=> GDP + Phosphoenolpyruvate + CO2 (R00431, EC 4.1.1.32). Catalysed by phosphoenolpyruvate carboxykinase (GTP): 128702684, 128702685, 128702687, 138855060. Alternatively: ITP + Oxaloacetate <=> IDP + Phosphoenolpyruvate + CO2 (R00726, EC 4.1.1.32). Catalysed by phosphoenolpyruvate carboxykinase (GTP): 128702684, 128702685, 128702687, 138855060.
2. Phosphoenolpyruvate <=> 2-Phospho-D-glycerate. Reaction R00658 (Eno), as in step 9 of reaction sequence 1.
3. 2-Phospho-D-glycerate <=> 3-Phospho-D-glycerate. Reaction R01518 (Pglym78), as in step 8 of reaction sequence 1.
4. 3-Phospho-D-glycerate <=> 3-Phospho-D-glyceroyl phosphate. Reaction R01512 (Pgk), as in step 7 of reaction sequence 1.
5. 3-Phospho-D-glyceroyl phosphate <=> D-Glyceraldehyde 3-phosphate. Reaction R01061 (128695086), as in step 6 of reaction sequence 1.
6. D-Glyceraldehyde 3-phosphate <=> Glycerone phosphate. Reaction R01015 (128700830, 128701737, 128701738, 128701740), as in step 5 of reaction sequence 1.
7. Glycerone phosphate + D-Glyceraldehyde 3-phosphate <=> D-Fructose 1,6-bisphosphate. Reaction R01068 (128700644, 128700645), as in step 4 of reaction sequence 1.
8. D-Fructose 1,6-bisphosphate => D-Fructose 6-phosphate. D-Fructose 1,6-bisphosphate + H2O <=> D-Fructose 6-phosphate + Orthophosphate (R00762, EC 3.1.3.11). Catalysed by fructose-1,6-bisphosphatase I: fbp (128693465).

[Reaction sequence 3]
1. Pyruvate + Thiamin diphosphate => 2-(alpha-Hydroxyethyl)thiamine diphosphate. Pyruvate + Thiamin diphosphate <=> 2-(alpha-Hydroxyethyl)thiamine diphosphate + CO2 (R00014, EC 1.2.4.1). Catalysed by pyruvate dehydrogenase E1 component subunit alpha: 128694712; pyruvate dehydrogenase E1 component subunit beta: Pdhb (128687466).
2. 2-(alpha-Hydroxyethyl)thiamine diphosphate + Enzyme N6-(lipoyl)lysine <=> [Dihydrolipoyllysine-residue acetyltransferase] S-acetyldihydrolipoyllysine + Thiamin diphosphate (R03270, EC 1.2.4.1). Catalysed by pyruvate dehydrogenase E1 component subunit alpha: 128694712; pyruvate dehydrogenase E1 component subunit beta: Pdhb.
3. [Dihydrolipoyllysine-residue acetyltransferase] S-acetyldihydrolipoyllysine <=> Acetyl-CoA + Enzyme N6-(dihydrolipoyl)lysine. Acetyl-CoA + Enzyme N6-(dihydrolipoyl)lysine <=> CoA + [Dihydrolipoyllysine-residue acetyltransferase] S-acetyldihydrolipoyllysine (R02569, EC 2.3.1.12). Catalysed by pyruvate dehydrogenase E2 component (dihydrolipoyllysine-residue acetyltransferase): muc (128698815).
- Alternative to steps 1-3: Pyruvate => Acetyl-CoA. Pyruvate + CoA + NAD+ <=> Acetyl-CoA + CO2 + NADH + H+ (R00209, EC 1.2.1.104). Catalysed by pyruvate dehydrogenase E1 component subunit alpha: 128694712; pyruvate dehydrogenase E1 component subunit beta: Pdhb; dihydrolipoyl dehydrogenase: 128687368; pyruvate dehydrogenase E2 component (dihydrolipoyllysine-residue acetyltransferase): muc.
4. Enzyme N6-(dihydrolipoyl)lysine <=> Enzyme N6-(lipoyl)lysine. Enzyme N6-(dihydrolipoyl)lysine + NAD+ <=> Enzyme N6-(lipoyl)lysine + NADH + H+ (R07618, EC 1.8.1.4). Catalysed by dihydrolipoyl dehydrogenase: 128687368.

[Further reactions]
- alpha-D-Glucose <=> beta-D-Glucose (R01602, EC 5.1.3.3). Catalysed by aldose 1-epimerase: 128702989.
- beta-D-Glucose => beta-D-Glucose 6-phosphate. ATP + beta-D-Glucose <=> ADP + beta-D-Glucose 6-phosphate (R01600, EC 2.7.1.1). Catalysed by hexokinase: 128699321, Hex-A.
- beta-D-Glucose <=> beta-D-Glucose 6-phosphate. beta-D-Glucose + ADP <=> beta-D-Glucose 6-phosphate + AMP (R09086, EC 2.7.1.147). Catalysed by ADP-dependent glucokinase: 128694756.
- alpha-D-Glucose 6-phosphate => alpha-D-Glucose. alpha-D-Glucose 6-phosphate + H2O <=> alpha-D-Glucose + Orthophosphate (R01788, EC 3.1.3.9). Catalysed by glucose-6-phosphatase: G6P (128686171), 138852016.
- alpha-D-Glucose 6-phosphate <=> beta-D-Glucose 6-phosphate (R02739, EC 5.1.3.15, 5.3.1.9). Catalysed by glucose-6-phosphate 1-epimerase: 128693553; glucose-6-phosphate isomerase: 128686655, 128702175.
- alpha-D-Glucose 6-phosphate <=> beta-D-Fructose 6-phosphate (R02740, EC 5.3.1.9). Catalysed by glucose-6-phosphate isomerase: 128686655, 128702175.
- 2,3-Bisphospho-D-glycerate => 2-Phospho-D-glycerate. 2,3-Bisphospho-D-glycerate + H2O <=> 2-Phospho-D-glycerate + Orthophosphate (R09532, EC 3.1.3.80). Catalysed by multiple inositol-polyphosphate phosphatase / 2,3-bisphosphoglycerate 3-phosphatase: 128689195, 128695923, 128695925, 138853830.
- Acetate => Acetyl-CoA. ATP + Acetate + CoA <=> AMP + Diphosphate + Acetyl-CoA (R00235, EC 6.2.1.1). Catalysed by acetyl-CoA synthetase: AcCoAS (128689959), 128702390.
- Acetaldehyde <=> Acetate. Acetaldehyde + NAD+ + H2O <=> Acetate + NADH + H+ (R00710, EC 1.2.1.3). Catalysed by aldehyde dehydrogenase (NAD+): 128694845, 128698763, 128705651; aldehyde dehydrogenase family 9 member A1: 128701165; aldehyde dehydrogenase family 7 member A1: Aldh7A1 (128689413).
- Acetaldehyde <=> Acetate. Acetaldehyde + NADP+ + H2O <=> Acetate + NADPH + H+ (R00711, EC 1.2.1.5). Catalysed by aldehyde dehydrogenase (NAD(P)+): Aldh-III (128692947).
- (S)-Lactate <=> Pyruvate. (S)-Lactate + NAD+ <=> Pyruvate + NADH + H+ (R00703, EC 1.1.1.27). Catalysed by L-lactate dehydrogenase: Ldh (128696331).
- Ethanol <=> Acetaldehyde. Ethanol + NAD+ <=> Acetaldehyde + NADH + H+ (R00754, EC 1.1.1.1). Catalysed by S-(hydroxymethyl)glutathione dehydrogenase / alcohol dehydrogenase: Fdh (128686783).
- D-Glucose 1-phosphate <=> alpha-D-Glucose 6-phosphate (R00959, EC 5.4.2.2). Catalysed by phosphoglucomutase: Pgm1 (128684536); phosphoglucomutase / phosphopentomutase: Pgm2a (128701579).

[Other genes on the map]
- 128685378: pyruvate dehydrogenase protein X component isoform X1 [K13997]
- 138854543: pyruvate dehydrogenase protein X component-like [K13997]

The pathway described above: Glycolysis / Gluconeogenesis - Cherax quadricarinatus (Australian red claw crayfish)
KEGG pathway cqd00010
Class: Metabolism > Carbohydrate metabolism

[Modules complete in this genome]
- Glycolysis, core module involving three-carbon compounds (M00002)
- Gluconeogenesis, oxaloacetate => fructose-6P (M00003)
- Glycolysis (Embden-Meyerhof pathway), glucose => pyruvate (M00001)
- Pyruvate oxidation, pyruvate => acetyl-CoA (M00307)
